MapMan bin: Cell cycle organisation > mitosis and meiosis > sister chromatid separation > cohesin loading
Species: Triticum aestivum
Database: MapMan bin assignment (PLAZA 5.0)
Identifier: 13.3.4.2
Parent bin: Cell cycle organisation > mitosis and meiosis > sister chromatid separation
Child terms with annotated genes: Cell cycle organisation > mitosis and meiosis > sister chromatid separation > cohesin loading > SCC2-SCC4 adherin complex (6); Cell cycle organisation > mitosis and meiosis > sister chromatid separation > cohesin loading > adherin-recruiting kinase (CDC7) (3)

Cell cycle organisation > mitosis and meiosis > sister chromatid separation > cohesin loading > SCC2-SCC4 adherin complex (6):
- LOC123045231 (sister chromatid cohesion protein SCC4)
- LOC123188970 (sister chromatid cohesion protein SCC4)
- LOC123052958 (sister chromatid cohesion protein SCC2)
- LOC123053066 (sister chromatid cohesion protein SCC4)
- LOC123045123 (sister chromatid cohesion protein SCC2)
- LOC123188844 (sister chromatid cohesion protein SCC2-like)

Cell cycle organisation > mitosis and meiosis > sister chromatid separation > cohesin loading > adherin-recruiting kinase (CDC7) (3):
LOC123052283 LOC123128256 LOC123181663
